A KEGG organism pathway
Organism: Candidatus Nanohalococcus occultus (Prokaryotes > Archaea > Nanohalarchaeota > Nanohalococcus)
Projected from a reference pathway through KEGG orthologs, so not all of it need apply to this organism.
Only part of this genome's gene assignments is listed here.

Genes:
  rplA (SVXNc_0111): large subunit ribosomal protein L1 [K02863]
  rplJ (SVXNc_0110): large subunit ribosomal protein L10 [K02864]
  rplP (SVXNc_0564): large subunit ribosomal protein L10e [K02866]
  rplK (SVXNc_0112): large subunit ribosomal protein L11 [K02867]
  rpp1a (SVXNc_0108): large subunit ribosomal protein L12 [K02869]
  rplN (SVXNc_0881): large subunit ribosomal protein L14 [K02874]
  rplO (SVXNc_0893): large subunit ribosomal protein L15 [K02876]
  rpl15a (SVXNc_0708): large subunit ribosomal protein L15e [K02877]
  rplR (SVXNc_0890): large subunit ribosomal protein L18 [K02881]
  rpl18a (SVXNc_0927): large subunit ribosomal protein L18e [K02883]
  rpl19a (SVXNc_0889): large subunit ribosomal protein L19e [K02885]
  rpl21a (SVXNc_0404): large subunit ribosomal protein L21e [K02889]
  rplV (SVXNc_0173): large subunit ribosomal protein L22 [K02890]
  rplW (SVXNc_0176): large subunit ribosomal protein L23 [K02892]
  rpl24a (SVXNc_0284): large subunit ribosomal protein L24e [K02896]
  rpmC (SVXNc_0876): large subunit ribosomal protein L29 [K02904]
  rplC (SVXNc_0178): large subunit ribosomal protein L3 [K02906]
  rpmD (SVXNc_0892): large subunit ribosomal protein L30 [K02907]
  rpl31a (SVXNc_0389): large subunit ribosomal protein L31e [K02910]
  rpl32 (SVXNc_0888): large subunit ribosomal protein L32e [K02912]
  rpl43a (SVXNc_0437): large subunit ribosomal protein L37Ae [K02921]
  rpl37a (SVXNc_0726): large subunit ribosomal protein L37e [K02922]
  rpl39 (SVXNc_0388): large subunit ribosomal protein L39e [K02924]
  rpl40a (SVXNc_0575): ubiquitin-large subunit ribosomal protein L40e [K02927]
  rpl42a (SVXNc_0305): large subunit ribosomal protein L44e [K02929]
  rplD (SVXNc_0177): large subunit ribosomal protein L4e [K02930]
  rplE (SVXNc_0884): large subunit ribosomal protein L5 [K02931]
  rpl7Ae (SVXNc_0286): large subunit ribosomal protein L7Ae [K02936]
  rpsK (SVXNc_0913): small subunit ribosomal protein S11 [K02948]
  rpsL (SVXNc_0191): small subunit ribosomal protein S12 [K02950]
  rpsM (SVXNc_0911): small subunit ribosomal protein S13 [K02952]
  rpsN (SVXNc_0885): small subunit ribosomal protein S14 [K02954]
  rpsO (SVXNc_0163): small subunit ribosomal protein S15 [K02956]
  rpsQ (SVXNc_0880): small subunit ribosomal protein S17 [K02961]
  rps17a (SVXNc_0639): small subunit ribosomal protein S17e [K02962]
  rpsS (SVXNc_0174): small subunit ribosomal protein S19 [K02965]
  rps19a (SVXNc_0386): small subunit ribosomal protein S19e [K02966]
  rpsB (SVXNc_0289): small subunit ribosomal protein S2 [K02967]
  rps24a (SVXNc_0875): small subunit ribosomal protein S24e [K02974]
  rps27ae (SVXNc_0171): ubiquitin-small subunit ribosomal protein S27Ae [K02977]
  rps27a (SVXNc_0304): small subunit ribosomal protein S27e [K02978]
  rps28a (SVXNc_0285): small subunit ribosomal protein S28e [K02979]
  rpsC (SVXNc_0172): small subunit ribosomal protein S3 [K02982]
  rps1a (SVXNc_0161): small subunit ribosomal protein S3Ae [K02984]
  rpsD (SVXNc_0912): small subunit ribosomal protein S4 [K02986]
  rps4a (SVXNc_0883): small subunit ribosomal protein S4e [K02987]
  rpsE (SVXNc_0891): small subunit ribosomal protein S5 [K02988]
  rps6a (SVXNc_0864): small subunit ribosomal protein S6e [K02991]
  rpsG (SVXNc_0190): small subunit ribosomal protein S7 [K02992]
  rpsH (SVXNc_0886): small subunit ribosomal protein S8 [K02994]
  rps8a (SVXNc_0724): small subunit ribosomal protein S8e [K02995]
  rpsI (SVXNc_0929): small subunit ribosomal protein S9 [K02996]

Name of this pathway: Ribosome - Candidatus Nanohalococcus occultus
KEGG pathway nocc03010
Class: Genetic Information Processing > Translation
